# Selenocompound metabolism - Spiroplasma turonicum
KEGG pathway stur00450
Organism: Spiroplasma turonicum (Prokaryotes > Bacteria > Mycoplasmatota > Spiroplasma)
The steps and any description are KEGG's general ones. This genome's genes are matched to them by orthology.
Class: Metabolism > Metabolism of other amino acids

Reactions:
L-Selenocysteine => L-Alanine + Hydrogen selenide. L-Selenocysteine + Reduced acceptor <=> Hydrogen selenide + L-Alanine + Acceptor (R03599, EC 4.4.1.16). Catalysed by cysteine desulfurase / selenocysteine lyase: sufS (STURON_00216).
L-Selenomethionine => Selenomethionyl-tRNA(Met). ATP + L-Selenomethionine + tRNA(Met) <=> AMP + Diphosphate + Selenomethionyl-tRNA(Met) (R04773, EC 6.1.1.10). Catalysed by methionyl-tRNA synthetase: metS (STURON_001064).
Selenite => Hydrogen selenide. Hydrogen selenide + 3 NADP+ + 3 H2O <=> Selenite + 3 NADPH + 5 H+ (R03596, EC 1.8.1.9). Catalysed by thioredoxin reductase (NADPH): trxB (STURON_0066).
Methylselenic acid => Methaneselenol. 2 NADPH + 2 H+ + Methylselenic acid <=> 2 NADP+ + 2 H2O + Methaneselenol (R09372, EC 1.8.1.9). Catalysed by thioredoxin reductase (NADPH): trxB.
